UMP biosynthesis via salvage pathway in Streptomyces corynorhini

Class: Pyrimidine metabolism. Proteins placed by automatic annotation (unreviewed entries).

Sub-pathway: UMP from uracil
Step 1 of 1: uracil phosphoribosyltransferase (EC 2.4.2.9). Genes: upp (DVH02_16035, A0A370BCH0)
  UMP + diphosphate = 5-phospho-alpha-D-ribose 1-diphosphate + uracil [RHEA:13017]
